One subsystem of EMBL GEMs Kiloniella laminariae DSM 19542, a genome-scale metabolic model of Kiloniella laminariae DSM 19542: 40 reactions and 26 genes.
The model file names no subsystems; reactions are grouped by the subsystem or pathway that their identifiers have in BiGG, VMH, KEGG or MetaCyc, so a group may be only a fragment of its pathway.

reaction | equation | compartment | EC | gene rule | PMID
Arsenate reductase | Arsenate + 2 Reduced glutathione -> Arsenite + Oxidized glutathione + H2O | cytosol | 1.20.4.1 | WP_020593168.1 | -
Calcium / sodium antiporter (1:1) | Calcium [cytosol] + Sodium [periplasm] <-> Sodium [cytosol] + Calcium [periplasm] | several | - | WP_020594266.1 | -
Chloride transport out via proton antiport (2:1) (periplasm) | H+ [cytosol] + 2 Chloride [periplasm] -> 2 Chloride [cytosol] + H+ [periplasm] | several | - | WP_020592574.1 | -
Cuprous Oxidase (Cu+1) | 4 Cu+ + 4 H+ + O2 -> 4 Cu2+ + 2 H2O | periplasm | 1.16.3 | WP_020594261.1 | -
Copper transport in via permease (no H+) | Cu2+ [periplasm] -> Cu2+ [cytosol] | several | - | - | -
Copper (Cu+2) ABC transporter (periplasm) | ATP [cytosol] + Cu2+ [cytosol] + H2O [cytosol] -> ADP [cytosol] + H+ [cytosol] + Phosphate [cytosol] + Cu2+ [periplasm] | several | 3.6.3.4 | WP_020590474.1 | -
Enterochelin transport (secretion periplasm) | Enterochelin [periplasm] + H+ [periplasm] -> H+ [cytosol] + Enterochelin [extracellular space] | several | - | WP_020591842.1 | -
Mercury (Hg+2) ABC transporter (periplasm) | ATP [cytosol] + H2O [cytosol] + Hg2+ [cytosol] -> ADP [cytosol] + H+ [cytosol] + Phosphate [cytosol] + Hg2+ [periplasm] | several | - | WP_020590474.1 | -
Mercury (Hg+2) transport out via proton antiport (periplasm) | Hg2+ [cytosol] + H+ [periplasm] -> H+ [cytosol] + Hg2+ [periplasm] | several | - | WP_020592659.1 | -
Magnesium (Mg+2) ABC transporter (ubtake, periplasm) | ATP [cytosol] + H2O [cytosol] + Magnesium [periplasm] -> ADP [cytosol] + H+ [cytosol] + Magnesium [cytosol] + Phosphate [cytosol] | several | 3.6.3.2 | WP_020592301.1 | -
Manganese (Mn+2) transport out via proton antiport (periplasm) | Mn2+ [cytosol] + H+ [periplasm] -> H+ [cytosol] + Mn2+ [periplasm] | several | - | WP_020592659.1 | -
Molybdate transport via ABC system (periplasm) | ATP [cytosol] + H2O [cytosol] + Molybdate [periplasm] -> ADP [cytosol] + H+ [cytosol] + Molybdate [cytosol] + Phosphate [cytosol] | several | 3.6.3.29 | - | -
Sodium proton antiporter (H:NA is 2) (periplasm) | Sodium [cytosol] + 2 H+ [periplasm] -> 2 H+ [cytosol] + Sodium [periplasm] | several | - | WP_020590584.1 | -
Sodium transport out via proton antiport (cytoplasm to periplasm) | Sodium [cytosol] + H+ [periplasm] -> H+ [cytosol] + Sodium [periplasm] | several | - | WP_020592767.1 or WP_020594532.1 | -
Ammonia reversible transport (periplasm) | Ammonium [periplasm] <-> Ammonium [cytosol] | several | - | none (spontaneous) | -
Nitrite transport in via proton symport, reversible (periplasm) | H+ [periplasm] + Nitrite [periplasm] <-> H+ [cytosol] + Nitrite [cytosol] | several | - | - | -
NO transport (diffusion) | Nitric oxide [periplasm] <-> Nitric oxide [cytosol] | several | - | none (spontaneous) | -
O2 transport via diffusion (periplasm) | O2 [periplasm] <-> O2 [cytosol] | several | - | none (spontaneous) | -
Salmochelin S4 Fe III transport via ABC system periplasm | ATP [cytosol] + H2O [cytosol] + Salmochelin-S4-Fe-III [periplasm] -> ADP [cytosol] + H+ [cytosol] + Phosphate [cytosol] + Salmochelin-S4-Fe-III [cytosol] | several | - | - | -
Salmochelin S4 Fe III reduction Fe III unloading | FADH2 + 2 Salmochelin-S4-Fe-III -> FAD + 2 Fe2+ + 2 H+ + 2 Salmochelin-S4 | cytosol | - | - | -
Iron (Fe+2) transport out via proton antiport (periplasm) | Fe2+ [cytosol] + H+ [periplasm] -> H+ [cytosol] + Fe2+ [periplasm] | several | - | WP_020592659.1 | -
Iron (II) transport via ABC system (periplasm) | ATP [cytosol] + H2O [cytosol] + Fe2+ [periplasm] -> ADP [cytosol] + Fe2+ [cytosol] + H+ [cytosol] + Phosphate [cytosol] | several | - | WP_020592259.1 or WP_020593360.1 | -
Ferroxidase | 4 Fe2+ + 4 H+ + O2 -> 4 Fe3+ + 2 H2O | periplasm | 1.16.3.1 | WP_020594261.1 | -
Iron (III) transport via ABC system (periplasm to cytoplasm) | ATP [cytosol] + H2O [cytosol] + Fe3+ [periplasm] -> ADP [cytosol] + Fe3+ [cytosol] + H+ [cytosol] + Phosphate [cytosol] | several | 3.6.3.30 | WP_020592074.1 and WP_020592230.1 and WP_020592231.1 | -
Salmochelin S4 transport secretion periplasm | H+ [periplasm] + Salmochelin-S4 [periplasm] -> H+ [cytosol] + Salmochelin-S4 [extracellular space] | several | - | - | -
Sulfate transport in via proton symport (periplasm to cytoplasm) | H+ [periplasm] + Sulfate [periplasm] -> H+ [cytosol] + Sulfate [cytosol] | several | - | - | -
Cadmium (Cd+2) ABC transporter (periplasm) | ATP [cytosol] + Cadmium [cytosol] + H2O [cytosol] -> ADP [cytosol] + H+ [cytosol] + Phosphate [cytosol] + Cadmium [periplasm] | several | 3.6.3.46 | WP_020590474.1 | -
Cadmium (+2) transport in via permease (no H+) | Cadmium [periplasm] -> Cadmium [cytosol] | several | - | - | -
Cadmium (Cd+2) transport out via proton antiport (periplasm) | Cadmium [cytosol] + H+ [periplasm] -> H+ [cytosol] + Cadmium [periplasm] | several | - | WP_020592659.1 | -
Cobalt (Co+2) ABC transporter (periplasm) | ATP [cytosol] + Co2+ [cytosol] + H2O [cytosol] -> ADP [cytosol] + H+ [cytosol] + Phosphate [cytosol] + Co2+ [periplasm] | several | - | WP_020590474.1 | -
Cobalt II transport via ABC system periplasm I | ATP [cytosol] + H2O [cytosol] + Co2+ [periplasm] -> ADP [cytosol] + Co2+ [cytosol] + H+ [cytosol] + Phosphate [cytosol] | several | - | WP_020590850.1 and WP_020590852.1 and WP_020592569.1 | -
Cobalt (Co+2) transport out via proton antiport (periplasm) | Co2+ [cytosol] + H+ [periplasm] -> H+ [cytosol] + Co2+ [periplasm] | several | - | WP_020592659.1 | -
Potassium transport in via proton symport (periplasm) | H+ [periplasm] + Potassium [periplasm] -> H+ [cytosol] + Potassium [cytosol] | several | - | WP_020593741.1 or (WP_020593144.1 and WP_020593741.1) | -
Potassium transport out via proton antiport (periplasm) | Potassium [cytosol] + H+ [periplasm] -> H+ [cytosol] + Potassium [periplasm] | several | - | WP_020591053.1 or WP_020592437.1 or WP_020594532.1 | -
Nickle (Ni+2) ABC transporter (periplasm) | ATP [cytosol] + H2O [cytosol] + Nickel [cytosol] -> ADP [cytosol] + H+ [cytosol] + Phosphate [cytosol] + Nickel [periplasm] | several | 3.6.3.24 | WP_020590474.1 | -
Nickel transport via ABC system (uptake, periplasm) | ATP [cytosol] + H2O [cytosol] + Nickel [periplasm] -> ADP [cytosol] + H+ [cytosol] + Nickel [cytosol] + Phosphate [cytosol] | several | 3.6.3.24 | WP_020590850.1 and WP_020590852.1 and WP_020592569.1 | -
Nickle (Ni+2) transport out via proton antiport (periplasm) | Nickel [cytosol] + H+ [periplasm] -> H+ [cytosol] + Nickel [periplasm] | several | - | WP_020592659.1 | -
Zinc (Zn+2) ABC transporter, efflux (periplasm) | ATP [cytosol] + H2O [cytosol] + Zinc [cytosol] -> ADP [cytosol] + H+ [cytosol] + Phosphate [cytosol] + Zinc [periplasm] | several | 3.6.3.5 | WP_020590474.1 | -
Zinc (Zn+2) transport via ABC system (periplasm) | ATP [cytosol] + H2O [cytosol] + Zinc [periplasm] -> ADP [cytosol] + H+ [cytosol] + Phosphate [cytosol] + Zinc [cytosol] | several | 3.6.3.5 | WP_020592126.1 and WP_020592127.1 and WP_026261420.1 | -
Zinc (Zn+2) transport out via proton antiport (periplasm) | Zinc [cytosol] + H+ [periplasm] -> H+ [cytosol] + Zinc [periplasm] | several | - | WP_020592659.1 | -

Genes: WP_020593168.1, WP_020594266.1, WP_020590474.1, WP_020592659.1, WP_020592574.1, WP_020590850.1, WP_020590852.1, WP_020592569.1, WP_020594261.1, WP_020592259.1, WP_020593360.1, WP_020592074.1, WP_020592230.1, WP_020592231.1, WP_020591842.1, WP_020593741.1, WP_020593144.1, WP_020591053.1, WP_020592437.1, WP_020594532.1, WP_020592301.1, WP_020590584.1, WP_020592767.1, WP_020592126.1, WP_020592127.1, WP_026261420.1

Subsystem: Inorganic Ion Transport and Metabolism